Organism: Rattus norvegicus (translated from human by orthology)

Regulation collected from pathway and interaction resources:
1. Signalling regulators without a cited paper, each activates [this gene product]: A0A8I6A2T9 [Wang]
2. A0A0G2JSI8 regulates transcription of [this gene product] [HTRIdb; PMID 20610535]
3. Binding partners, no direction known: Ak8 [HuRI, IntAct; PMID 25416956, 32296183]; Gps2 [HPRD, InnateDB, SPIKE; PMID 16189514]; Tab3 [HPRD, HuRI, IntAct, SPIKE; PMID 16189514, 25416956, 32296183, 17145710]

Target: Map3k7cl
Identifier: A0A0G2K9U9